# Butanoate metabolism - Gryllotalpicola protaetiae
KEGG pathway gry00650
Organism: Gryllotalpicola protaetiae (Prokaryotes > Bacteria > Actinomycetota > Gryllotalpicola)
Projected from a reference pathway through KEGG orthologs, so not all of it need apply to this organism.
Only part of this genome's gene assignments is listed here.
Class: Metabolism > Carbohydrate metabolism

## GABA (gamma-Aminobutyrate) shunt (module M00027, partly present)
1) L-Glutamate => 4-Aminobutanoate. L-Glutamate <=> 4-Aminobutanoate + CO2 (R00261, EC 4.1.1.15). Catalysed by glutamate decarboxylase: D7I44_01345.
2) 4-Aminobutanoate <=> Succinate semialdehyde. 4-Aminobutanoate + 2-Oxoglutarate <=> Succinate semialdehyde + L-Glutamate (R01648, EC 2.6.1.19). Catalysed by 4-aminobutyrate aminotransferase / (S)-3-amino-2-methylpropionate transaminase / 5-aminovalerate transaminase: gabT (D7I44_14825).
3) Succinate semialdehyde => Succinate. Reaction R00713 or R00714.

## Further reactions
* Acetyl-CoA <=> Acetoacetyl-CoA. 2 Acetyl-CoA <=> CoA + Acetoacetyl-CoA (R00238, EC 2.3.1.9). Catalysed by acetyl-CoA C-acetyltransferase: D7I44_14625.
* Succinate <=> Fumarate. Quinone + Succinate <=> Hydroquinone + Fumarate (R02164, EC 1.3.5.1). Catalysed by succinate dehydrogenase cytochrome b subunit: sdhC (D7I44_12350).
* Pyruvate => Acetyl-CoA. Acetyl-CoA + Formate <=> CoA + Pyruvate (R00212, EC 2.3.1.54). Catalysed by formate C-acetyltransferase: pflB (D7I44_02665).
* Pyruvate => (S)-2-Acetolactate. (S)-2-Acetolactate + CO2 <=> 2 Pyruvate (R00226, EC 2.2.1.6). Catalysed by acetolactate synthase I/II/III large subunit: D7I44_01060; acetolactate synthase I/III small subunit: ilvN (D7I44_01055).
